A KEGG organism pathway
Organism: Myxocyprinus asiaticus (Chinese sucker) (Eukaryotes > Animals > Fishes > Cypriniformes)
Genes are placed on KEGG's reference pathway by orthology. The organism may not use every step.

[Reaction sequence 1]
1) (6Z,9Z,12Z,15Z,18Z,21Z)-Tetracosahexaenoyl-CoA => (2E,6Z,9Z,12Z,15Z,18Z,21Z)-Tetracosaheptaenoyl-CoA. (6Z,9Z,12Z,15Z,18Z,21Z)-Tetracosahexaenoyl-CoA + Oxygen <=> (2E,6Z,9Z,12Z,15Z,18Z,21Z)-Tetracosaheptaenoyl-CoA + Hydrogen peroxide (R07934, EC 1.3.3.6). Catalysed by acyl-CoA oxidase: 127411722, acox3 (127440102), acox1 (127449005).
2) (2E,6Z,9Z,12Z,15Z,18Z,21Z)-Tetracosaheptaenoyl-CoA => (3R,6Z,9Z,12Z,15Z,18Z,21Z)-3-Hydroxytetracosahexaenoyl-CoA. (3R,6Z,9Z,12Z,15Z,18Z,21Z)-3-Hydroxytetracosahexaenoyl-CoA <=> (2E,6Z,9Z,12Z,15Z,18Z,21Z)-Tetracosaheptaenoyl-CoA + H2O (R07935, EC 4.2.1.119). Catalysed by (3R)-3-hydroxyacyl-CoA dehydrogenase / 3a,7a,12a-trihydroxy-5b-cholest-24-enoyl-CoA hydratase / enoyl-CoA hydratase 2: 127414554, 127423847.
3) (3R,6Z,9Z,12Z,15Z,18Z,21Z)-3-Hydroxytetracosahexaenoyl-CoA => (6Z,9Z,12Z,15Z,18Z,21Z)-3-Oxotetracosahexaenoyl-CoA. (3R,6Z,9Z,12Z,15Z,18Z,21Z)-3-Hydroxytetracosahexaenoyl-CoA + NAD+ <=> (6Z,9Z,12Z,15Z,18Z,21Z)-3-Oxotetracosahexaenoyl-CoA + NADH + H+ (R07936, EC 1.1.1.-). Catalysed by (3R)-3-hydroxyacyl-CoA dehydrogenase / 3a,7a,12a-trihydroxy-5b-cholest-24-enoyl-CoA hydratase / enoyl-CoA hydratase 2: 127414554, 127423847.
4) (6Z,9Z,12Z,15Z,18Z,21Z)-3-Oxotetracosahexaenoyl-CoA => (4Z,7Z,10Z,13Z,16Z,19Z)-Docosahexaenoyl-CoA. (4Z,7Z,10Z,13Z,16Z,19Z)-Docosahexaenoyl-CoA + Acetyl-CoA <=> CoA + (6Z,9Z,12Z,15Z,18Z,21Z)-3-Oxotetracosahexaenoyl-CoA (R07937, EC 2.3.1.16, 2.3.1.176). Catalysed by acetyl-CoA acyltransferase 1: acaa1 (127434786); sterol carrier protein 2: 127440594, scp2a (127442476).
5) New starting compound: (6Z,9Z,12Z,15Z,18Z)-Tetracosapentaenoyl-CoA => (2E,6Z,9Z,12Z,15Z,18Z)-Tetracosahexaenoyl-CoA. (6Z,9Z,12Z,15Z,18Z)-Tetracosapentaenoyl-CoA + Oxygen <=> (2E,6Z,9Z,12Z,15Z,18Z)-Tetracosahexaenoyl-CoA + Hydrogen peroxide (R07950, EC 1.3.3.6). Catalysed by acyl-CoA oxidase: 127411722, acox3, acox1.
6) (2E,6Z,9Z,12Z,15Z,18Z)-Tetracosahexaenoyl-CoA => (3R,6Z,9Z,12Z,15Z,18Z)-3-Hydroxytetracosapentaenoyl-CoA. (3R,6Z,9Z,12Z,15Z,18Z)-3-Hydroxytetracosapentaenoyl-CoA <=> (2E,6Z,9Z,12Z,15Z,18Z)-Tetracosahexaenoyl-CoA + H2O (R07951, EC 4.2.1.119). Catalysed by (3R)-3-hydroxyacyl-CoA dehydrogenase / 3a,7a,12a-trihydroxy-5b-cholest-24-enoyl-CoA hydratase / enoyl-CoA hydratase 2: 127414554, 127423847.
7) (3R,6Z,9Z,12Z,15Z,18Z)-3-Hydroxytetracosapentaenoyl-CoA => (6Z,9Z,12Z,15Z,18Z)-3-Oxotetracosapentaenoyl-CoA. (3R,6Z,9Z,12Z,15Z,18Z)-3-Hydroxytetracosapentaenoyl-CoA + NAD+ <=> (6Z,9Z,12Z,15Z,18Z)-3-Oxotetracosapentaenoyl-CoA + NADH + H+ (R07952, EC 1.1.1.-). Catalysed by (3R)-3-hydroxyacyl-CoA dehydrogenase / 3a,7a,12a-trihydroxy-5b-cholest-24-enoyl-CoA hydratase / enoyl-CoA hydratase 2: 127414554, 127423847.
8) (6Z,9Z,12Z,15Z,18Z)-3-Oxotetracosapentaenoyl-CoA => (4Z,7Z,10Z,13Z,16Z)-Docosapentaenoyl-CoA. (4Z,7Z,10Z,13Z,16Z)-Docosapentaenoyl-CoA + Acetyl-CoA <=> CoA + (6Z,9Z,12Z,15Z,18Z)-3-Oxotetracosapentaenoyl-CoA (R07953, EC 2.3.1.16, 2.3.1.176). Catalysed by acetyl-CoA acyltransferase 1: acaa1; sterol carrier protein 2: 127440594, scp2a.

[Further reactions]
* (4Z,7Z,10Z,13Z,16Z,19Z)-Docosahexaenoyl-CoA => (4Z,7Z,10Z,13Z,16Z,19Z)-Docosahexaenoic acid. (4Z,7Z,10Z,13Z,16Z,19Z)-Docosahexaenoyl-CoA + H2O <=> CoA + (4Z,7Z,10Z,13Z,16Z,19Z)-Docosahexaenoic acid (R08180, EC 3.1.2.2). Catalysed by acyl-coenzyme A thioesterase 1/2/4: 127410241, 127416403, acot19 (127437558).
* Palmitoyl-CoA => Hexadecanoic acid. Palmitoyl-CoA + H2O <=> CoA + Hexadecanoic acid (R01274, EC 3.1.2.2). Catalysed by acyl-coenzyme A thioesterase 1/2/4: 127410241, 127416403, acot19; acyl-coenzyme A thioesterase 7: 127415186, 127424749.
* Palmitoyl-CoA => 3-Oxostearoyl-CoA + CO2 + CoA. Malonyl-CoA + Palmitoyl-CoA <=> 3-Oxostearoyl-CoA + CoA + CO2 (R07758, EC 2.3.1.199). Catalysed by elongation of very long chain fatty acids protein 6: elovl6l (127412158), 127412926, 127414205, elovl6 (127417899).
* 3-Oxostearoyl-CoA + NADPH + H+ => NADP+ + 3-Hydroxyoctadecanoyl-CoA. 3-Oxostearoyl-CoA + NADPH + H+ <=> 3-Hydroxyoctadecanoyl-CoA + NADP+ (R07759, EC 1.1.1.330). Catalysed by 17beta-estradiol 17-dehydrogenase / very-long-chain 3-oxoacyl-CoA reductase: 127429747, 127436133, 127437771, 127446648, 127452234.
* 3-Hydroxyoctadecanoyl-CoA => (2E)-Octadecenoyl-CoA. 3-Hydroxyoctadecanoyl-CoA <=> (2E)-Octadecenoyl-CoA + H2O (R07760, EC 4.2.1.134). Catalysed by very-long-chain (3R)-3-hydroxyacyl-CoA dehydratase: hacd4 (127413203), 127417243, 127428260, 127446878, 127448521, 127450301, 127456002.
* NADPH + H+ + (2E)-Octadecenoyl-CoA => Stearoyl-CoA. (2E)-Octadecenoyl-CoA + NADPH + H+ <=> Stearoyl-CoA + NADP+ (R07761, EC 1.3.1.93). Catalysed by very-long-chain enoyl-CoA reductase: tecrl2a (127432017), tecrl2b (127441058), 127442698, 127443824, 127444720, 127450699, 127451644.
* Stearoyl-CoA => Oleoyl-CoA. Stearoyl-CoA + 2 Ferrocytochrome b5 + Oxygen + 2 H+ <=> Oleoyl-CoA + 2 Ferricytochrome b5 + 2 H2O (R02222, EC 1.14.19.1). Catalysed by stearoyl-CoA desaturase (Delta-9 desaturase): scdb (127414248), 127423537, 127426674, 127434052.
* Oleoyl-CoA => (9Z)-Octadecenoic acid. Oleoyl-CoA + H2O <=> CoA + (9Z)-Octadecenoic acid (R08176, EC 3.1.2.2). Catalysed by acyl-coenzyme A thioesterase 1/2/4: 127410241, 127416403, acot19; acyl-coenzyme A thioesterase 7: 127415186, 127424749.
* Linoleoyl-CoA => gamma-Linolenoyl-CoA. Linoleoyl-CoA + 2 Ferrocytochrome b5 + Oxygen + 2 H+ <=> gamma-Linolenoyl-CoA + 2 Ferricytochrome b5 + 2 H2O (R03814, EC 1.14.19.3). Catalysed by acyl-CoA 6-desaturase (Delta-6 desaturase): 127435798, 127437192.
* gamma-Linolenoyl-CoA => (6Z,9Z,12Z)-Octadecatrienoic acid. gamma-Linolenoyl-CoA + H2O <=> CoA + (6Z,9Z,12Z)-Octadecatrienoic acid (R08181, EC 3.1.2.2). Catalysed by acyl-coenzyme A thioesterase 1/2/4: 127410241, 127416403, acot19; acyl-coenzyme A thioesterase 7: 127415186, 127424749.
* Linoleoyl-CoA => Linoleate. Linoleoyl-CoA + H2O <=> CoA + Linoleate (R08177, EC 3.1.2.2). Catalysed by acyl-coenzyme A thioesterase 1/2/4: 127410241, 127416403, acot19; acyl-coenzyme A thioesterase 7: 127415186, 127424749.
* (9Z,12Z,15Z)-Octadecatrienoyl-CoA => (6Z,9Z,12Z,15Z)-Octadecatetraenoyl-CoA. (9Z,12Z,15Z)-Octadecatrienoyl-CoA + 2 Ferrocytochrome b5 + Oxygen + 2 H+ <=> (6Z,9Z,12Z,15Z)-Octadecatetraenoyl-CoA + 2 Ferricytochrome b5 + 2 H2O (R07933, EC 1.14.19.3). Catalysed by acyl-CoA 6-desaturase (Delta-6 desaturase): 127435798, 127437192.
* (9Z,12Z,15Z)-Octadecatrienoyl-CoA => (9Z,12Z,15Z)-Octadecatrienoic acid. (9Z,12Z,15Z)-Octadecatrienoyl-CoA + H2O <=> CoA + (9Z,12Z,15Z)-Octadecatrienoic acid (R08178, EC 3.1.2.2). Catalysed by acyl-coenzyme A thioesterase 1/2/4: 127410241, 127416403, acot19; acyl-coenzyme A thioesterase 7: 127415186, 127424749.
* Oleoyl-CoA => (6Z,9Z)-Octadecadienoyl-CoA. Oleoyl-CoA + 2 Ferrocytochrome b5 + Oxygen + 2 H+ <=> (6Z,9Z)-Octadecadienoyl-CoA + 2 Ferricytochrome b5 + 2 H2O (R12167, EC 1.14.19.3). Catalysed by acyl-CoA 6-desaturase (Delta-6 desaturase): 127435798, 127437192.
* Stearoyl-CoA => Octadecanoic acid. Stearoyl-CoA + H2O <=> CoA + Octadecanoic acid (R08174, EC 3.1.2.2). Catalysed by acyl-coenzyme A thioesterase 1/2/4: 127410241, 127416403, acot19; acyl-coenzyme A thioesterase 7: 127415186, 127424749.
* Eicosanoyl-CoA => Icosanoic acid. Eicosanoyl-CoA + H2O <=> CoA + Icosanoic acid (R08175, EC 3.1.2.2). Catalysed by acyl-coenzyme A thioesterase 1/2/4: 127410241, 127416403, acot19.
* (9Z,12Z,15Z,18Z,21Z)-Tetracosapentaenoyl-CoA => (6Z,9Z,12Z,15Z,18Z,21Z)-Tetracosahexaenoyl-CoA. (9Z,12Z,15Z,18Z,21Z)-Tetracosapentaenoyl-CoA + 2 Ferrocytochrome b5 + Oxygen + 2 H+ <=> (6Z,9Z,12Z,15Z,18Z,21Z)-Tetracosahexaenoyl-CoA + 2 Ferricytochrome b5 + 2 H2O (R11110, EC 1.14.19.3). Catalysed by acyl-CoA 6-desaturase (Delta-6 desaturase): 127435798, 127437192.
* (9Z,12Z,15Z,18Z)-Tetracosatetraenoyl-CoA => (6Z,9Z,12Z,15Z,18Z)-Tetracosapentaenoyl-CoA. (9Z,12Z,15Z,18Z)-Tetracosatetraenoyl-CoA + 2 Ferrocytochrome b5 + Oxygen + 2 H+ <=> (6Z,9Z,12Z,15Z,18Z)-Tetracosapentaenoyl-CoA + 2 Ferricytochrome b5 + 2 H2O (R11111, EC 1.14.19.3). Catalysed by acyl-CoA 6-desaturase (Delta-6 desaturase): 127435798, 127437192.
* Icosenoyl-CoA => (8Z,11Z)-Icosadienoyl-CoA. Icosenoyl-CoA + 2 Ferrocytochrome b5 + Oxygen + 2 H+ <=> (8Z,11Z)-Icosadienoyl-CoA + 2 Ferricytochrome b5 + 2 H2O (R12168, EC 1.14.19.3). Catalysed by acyl-CoA 6-desaturase (Delta-6 desaturase): 127435798, 127437192.
* (11Z,14Z,17Z)-Icosatrienoyl-CoA => (8Z,11Z,14Z,17Z)-Icosatetraenoyl-CoA. (11Z,14Z,17Z)-Icosatrienoyl-CoA + 2 Ferrocytochrome b5 + Oxygen + 2 H+ <=> (8Z,11Z,14Z,17Z)-Icosatetraenoyl-CoA + 2 Ferricytochrome b5 + 2 H2O (R12170, EC 1.14.19.3). Catalysed by acyl-CoA 6-desaturase (Delta-6 desaturase): 127435798, 127437192.
* (5Z,8Z,11Z,14Z,17Z)-Icosapentaenoyl-CoA => (5Z,8Z,11Z,14Z,17Z)-Icosapentaenoic acid. (5Z,8Z,11Z,14Z,17Z)-Icosapentaenoyl-CoA + H2O <=> CoA + (5Z,8Z,11Z,14Z,17Z)-Icosapentaenoic acid (R08179, EC 3.1.2.2). Catalysed by acyl-coenzyme A thioesterase 1/2/4: 127410241, 127416403, acot19.
* (11Z,14Z)-Icosadienoyl-CoA => 8,11,14-Eicosatrienoyl-CoA. (11Z,14Z)-Icosadienoyl-CoA + 2 Ferrocytochrome b5 + Oxygen + 2 H+ <=> 8,11,14-Eicosatrienoyl-CoA + 2 Ferricytochrome b5 + 2 H2O (R12171, EC 1.14.19.3). Catalysed by acyl-CoA 6-desaturase (Delta-6 desaturase): 127435798, 127437192.
* 8,11,14-Eicosatrienoyl-CoA => Dihomo-gamma-linolenate. 8,11,14-Eicosatrienoyl-CoA + H2O <=> CoA + Dihomo-gamma-linolenate (R08182, EC 3.1.2.2). Catalysed by acyl-coenzyme A thioesterase 1/2/4: 127410241, 127416403, acot19.
* Arachidonyl-CoA => Arachidonate. Arachidonyl-CoA + H2O <=> CoA + Arachidonate (R08183, EC 3.1.2.2). Catalysed by acyl-coenzyme A thioesterase 1/2/4: 127410241, 127416403, acot19.
* Palmitoyl-CoA => Sapienoyl-CoA. Palmitoyl-CoA + 2 Ferrocytochrome b5 + Oxygen + 2 H+ <=> Sapienoyl-CoA + 2 Ferricytochrome b5 + 2 H2O (R12172, EC 1.14.19.3). Catalysed by acyl-CoA 6-desaturase (Delta-6 desaturase): 127435798, 127437192.
* Palmitoyl-CoA => Palmitoleoyl-CoA. Palmitoyl-CoA + 2 Ferrocytochrome b5 + Oxygen + 2 H+ <=> Palmitoleoyl-CoA + 2 Ferricytochrome b5 + 2 H2O (R12173, EC 1.14.19.1). Catalysed by stearoyl-CoA desaturase (Delta-9 desaturase): scdb, 127423537, 127426674, 127434052.

[Other genes on the map]
* 127432188: elongation of very long chain fatty acids protein 2-like isoform X1 [K10205; EC 2.3.1.199]
* 127434106: elongation of very long chain fatty acids protein 2-like isoform X1 [K10205; EC 2.3.1.199]
* 127411760: elongation of very long chain fatty acids protein 5-like [K10244; EC 2.3.1.199]
* 127413627: elongation of very long chain fatty acids protein 5-like [K10244; EC 2.3.1.199]
* 127426013: elongation of very long chain fatty acids protein 1-like [K10247; EC 2.3.1.199]
* 127428149: elongation of very long chain fatty acids protein 1-like isoform X1 [K10247; EC 2.3.1.199]
* elovl1a (127441409): elongation of very long chain fatty acids protein 1a [K10247; EC 2.3.1.199]
* 127441880: elongation of very long chain fatty acids protein 1-like [K10247; EC 2.3.1.199]
* 127415203: elongation of very long chain fatty acids protein 4-like [K10249; EC 2.3.1.199]
* 127418818: elongation of very long chain fatty acids protein 4-like [K10249; EC 2.3.1.199]
* 127420552: elongation of very long chain fatty acids protein 4-like [K10249; EC 2.3.1.199]
* 127424421: elongation of very long chain fatty acids protein 4-like [K10249; EC 2.3.1.199]
* elovl8a (127440481): ELOVL fatty acid elongase 8a [K10249; EC 2.3.1.199]
* 127452644: elongation of very long chain fatty acids protein 4-like [K10249; EC 2.3.1.199]
* 127454416: elongation of very long chain fatty acids protein 4-like [K10249; EC 2.3.1.199]
* 127414696: elongation of very long chain fatty acids protein 7-like [K10250; EC 2.3.1.199]
* 127424498: elongation of very long chain fatty acids protein 7-like [K10250; EC 2.3.1.199]
* 127432611: elongation of very long chain fatty acids protein 7-like isoform X1 [K10250; EC 2.3.1.199]
* 127433709: elongation of very long chain fatty acids protein 7-like isoform X1 [K10250; EC 2.3.1.199]

This pathway is Biosynthesis of unsaturated fatty acids - Myxocyprinus asiaticus (Chinese sucker).
KEGG pathway masi01040
Class: Metabolism > Lipid metabolism

[Modules complete in this genome]
* Fatty acid elongation in endoplasmic reticulum (M00415)
* beta-Oxidation, peroxisome, VLCFA (M00861)
